Organism: Oryza sativa Japonica Group
Source: MapMan bin assignment (MapMan store resource 541)

Genes assigned to this bin (1):
- LOC4347572 (ATPase family AAA domain-containing protein At1g05910)

MapMan bin: Chromatin organisation > DNA methylation > RNA-independent DNA methylation > BRAT1-BRP1 anti-silencing regulator complex > component BRAT1
Identifier: 12.5.2.6.1
Parent bin: Chromatin organisation > DNA methylation > RNA-independent DNA methylation > BRAT1-BRP1 anti-silencing regulator complex
